Cell Envelope Biosynthesis in Amycolatopsis rubida DSM 44637
Subsystem of EMBL GEMs Amycolatopsis rubida DSM 44637, a genome-scale metabolic model of Amycolatopsis rubida DSM 44637. It holds 111 reactions and 65 genes.
The model file names no subsystems; reactions are grouped by the subsystem or pathway that their identifiers have in BiGG, VMH, KEGG or MetaCyc, so a group may be only a fragment of its pathway.

1. 3-oxoacyl-[acyl-carrier-protein] reductase (n-C4:0) (3OAR40), EC 1.1.1.100
   Acetoacetyl-ACP + H+ + Nicotinamide adenine dinucleotide phosphate - reduced <=> (3R)-3-Hydroxyacyl-[acyl-carrier protein] + Nicotinamide adenine dinucleotide phosphate  (cytosol)
   Genes: WP_067581619.1 or WP_067586196.1 or WP_067588347.1 or WP_067591348.1 or WP_093572183.1 or WP_093574475.1

2. 3-hydroxyacyl-[acyl-carrier-protein] dehydratase (n-C4:0) (3HAD40), EC 4.2.1.58
   (3R)-3-Hydroxyacyl-[acyl-carrier protein] => But-2-enoyl-[acyl-carrier protein] + H2O  (cytosol)
   Genes: WP_067588345.1

3. Enoyl-[acyl-carrier-protein] reductase (NADH) (n-C4:0) (EAR40x), EC 2.3.1.-
   But-2-enoyl-[acyl-carrier protein] + H+ + Nicotinamide adenine dinucleotide - reduced => Butyryl-ACP (n-C4:0ACP) + Nicotinamide adenine dinucleotide  (cytosol)
   Genes: WP_067579573.1

4. 3-oxoacyl-[acyl-carrier-protein] synthase (n-C6:0) (3OAS60), EC 2.3.1.86
   Butyryl-ACP (n-C4:0ACP) + H+ + Malonyl-[acyl-carrier protein] => 3-Oxohexanoyl-[acyl-carrier protein] + Acyl carrier protein + CO2  (cytosol)
   Genes: WP_067583731.1 or WP_067588336.1 or WP_067588551.1 or WP_067591342.1 or WP_093575093.1

5. 3-oxoacyl-[acyl-carrier-protein] reductase (n-C6:0) (3OAR60), EC 2.3.1.86
   3-Oxohexanoyl-[acyl-carrier protein] + H+ + Nicotinamide adenine dinucleotide phosphate - reduced <=> (R)-3-Hydroxyhexanoyl-[acyl-carrier protein] + Nicotinamide adenine dinucleotide phosphate  (cytosol)
   Genes: WP_067581619.1 or WP_067586196.1 or WP_067588347.1 or WP_067591348.1 or WP_093572183.1 or WP_093574475.1

6. 3-hydroxyacyl-[acyl-carrier-protein] dehydratase (n-C6:0) (3HAD60), EC 4.2.1.59
   (R)-3-Hydroxyhexanoyl-[acyl-carrier protein] => H2O + Trans-Hex-2-enoyl-[acyl-carrier protein]  (cytosol)
   Genes: WP_067588345.1

7. Enoyl-[acyl-carrier-protein] reductase (NADH) (n-C6:0) (EAR60x), EC 2.3.1.-
   H+ + Nicotinamide adenine dinucleotide - reduced + Trans-Hex-2-enoyl-[acyl-carrier protein] => Hexanoyl-ACP (n-C6:0ACP) + Nicotinamide adenine dinucleotide  (cytosol)
   Genes: WP_067579573.1

8. 3-oxoacyl-[acyl-carrier-protein] synthase (n-C8:0) (3OAS80), EC 2.3.1.86
   H+ + Hexanoyl-ACP (n-C6:0ACP) + Malonyl-[acyl-carrier protein] => 3-Oxooctanoyl-[acyl-carrier protein] + Acyl carrier protein + CO2  (cytosol)
   Genes: WP_067583731.1 or WP_067588336.1 or WP_067588551.1 or WP_067591342.1 or WP_093575093.1

9. 3-oxoacyl-[acyl-carrier-protein] reductase (n-C8:0) (3OAR80), EC 2.3.1.86
   3-Oxooctanoyl-[acyl-carrier protein] + H+ + Nicotinamide adenine dinucleotide phosphate - reduced <=> (R)-3-Hydroxyoctanoyl-[acyl-carrier protein] + Nicotinamide adenine dinucleotide phosphate  (cytosol)
   Genes: WP_067581619.1 or WP_067586196.1 or WP_067588347.1 or WP_067591348.1 or WP_093572183.1 or WP_093574475.1

10. 3-hydroxyacyl-[acyl-carrier-protein] dehydratase (n-C8:0) (3HAD80), EC 4.2.1.59
   (R)-3-Hydroxyoctanoyl-[acyl-carrier protein] => H2O + Trans-Oct-2-enoyl-[acyl-carrier protein]  (cytosol)
   Genes: WP_067588345.1

11. Enoyl-[acyl-carrier-protein] reductase (NADH) (n-C8:0) (EAR80x), EC 2.3.1.-
   H+ + Nicotinamide adenine dinucleotide - reduced + Trans-Oct-2-enoyl-[acyl-carrier protein] => Nicotinamide adenine dinucleotide + Octanoyl-ACP (n-C8:0ACP)  (cytosol)
   Genes: WP_067579573.1

12. 3-oxoacyl-[acyl-carrier-protein] synthase (n-C10:0) (3OAS100), EC 2.3.1.86
   H+ + Malonyl-[acyl-carrier protein] + Octanoyl-ACP (n-C8:0ACP) => 3-Oxodecanoyl-[acyl-carrier protein] + Acyl carrier protein + CO2  (cytosol)
   Genes: WP_067583731.1 or WP_067588336.1 or WP_067588551.1 or WP_067591342.1 or WP_093575093.1

13. 3-oxoacyl-[acyl-carrier-protein] reductase (n-C10:0) (3OAR100), EC 2.3.1.86
   3-Oxodecanoyl-[acyl-carrier protein] + H+ + Nicotinamide adenine dinucleotide phosphate - reduced <=> (R)-3-Hydroxydecanoyl-[acyl-carrier protein] + Nicotinamide adenine dinucleotide phosphate  (cytosol)
   Genes: WP_067581619.1 or WP_067586196.1 or WP_067588347.1 or WP_067591348.1 or WP_093572183.1 or WP_093574475.1

14. 3-hydroxyacyl-[acyl-carrier-protein] dehydratase (n-C10:0) (3HAD100), EC 4.2.1.59
   (R)-3-Hydroxydecanoyl-[acyl-carrier protein] => H2O + Trans-Dec-2-enoyl-[acyl-carrier protein]  (cytosol)
   Genes: WP_067588345.1

15. Enoyl-[acyl-carrier-protein] reductase (NADH) (n-C10:0) (EAR100x), EC 2.3.1.-
   H+ + Nicotinamide adenine dinucleotide - reduced + Trans-Dec-2-enoyl-[acyl-carrier protein] => Decanoyl-ACP (n-C10:0ACP) + Nicotinamide adenine dinucleotide  (cytosol)
   Genes: WP_067579573.1

16. 3-oxoacyl-[acyl-carrier-protein] synthase (n-C12:0) (3OAS120), EC 2.3.1.86
   Decanoyl-ACP (n-C10:0ACP) + H+ + Malonyl-[acyl-carrier protein] => 3-Oxododecanoyl-[acyl-carrier protein] + Acyl carrier protein + CO2  (cytosol)
   Genes: WP_067583731.1 or WP_067588336.1 or WP_067588551.1 or WP_067591342.1 or WP_093575093.1

17. 3-oxoacyl-[acyl-carrier-protein] reductase (n-C12:0) (3OAR120), EC 2.3.1.86
   3-Oxododecanoyl-[acyl-carrier protein] + H+ + Nicotinamide adenine dinucleotide phosphate - reduced <=> (R)-3-Hydroxydodecanoyl-[acyl-carrier protein] + Nicotinamide adenine dinucleotide phosphate  (cytosol)
   Genes: WP_067581619.1 or WP_067586196.1 or WP_067588347.1 or WP_067591348.1 or WP_093572183.1 or WP_093574475.1

18. 3-hydroxyacyl-[acyl-carrier-protein] dehydratase (n-C12:0) (3HAD120), EC 4.2.1.59
   (R)-3-Hydroxydodecanoyl-[acyl-carrier protein] => H2O + Trans-Dodec-2-enoyl-[acyl-carrier protein]  (cytosol)
   Genes: WP_067588345.1

19. Enoyl-[acyl-carrier-protein] reductase (NADH) (n-C12:0) (EAR120x), EC 2.3.1.-
   H+ + Nicotinamide adenine dinucleotide - reduced + Trans-Dodec-2-enoyl-[acyl-carrier protein] => Dodecanoyl-ACP (n-C12:0ACP) + Nicotinamide adenine dinucleotide  (cytosol)
   Genes: WP_067579573.1

20. 3-oxoacyl-[acyl-carrier-protein] synthase (n-C14:0) (3OAS140), EC 2.3.1.86
   Dodecanoyl-ACP (n-C12:0ACP) + H+ + Malonyl-[acyl-carrier protein] => 3-Oxotetradecanoyl-[acyl-carrier protein] + Acyl carrier protein + CO2  (cytosol)
   Genes: WP_067583731.1 or WP_067588336.1 or WP_067588551.1 or WP_067591342.1 or WP_093575093.1

21. 3-oxoacyl-[acyl-carrier-protein] reductase (n-C14:0) (3OAR140), EC 2.3.1.86
   3-Oxotetradecanoyl-[acyl-carrier protein] + H+ + Nicotinamide adenine dinucleotide phosphate - reduced <=> (R)-3-Hydroxytetradecanoyl-[acyl-carrier protein] + Nicotinamide adenine dinucleotide phosphate  (cytosol)
   Genes: WP_067581619.1 or WP_067586196.1 or WP_067588347.1 or WP_067591348.1 or WP_093572183.1 or WP_093574475.1

22. 3-hydroxyacyl-[acyl-carrier-protein] dehydratase (n-C14:0) (3HAD140), EC 4.2.1.59
   (R)-3-Hydroxytetradecanoyl-[acyl-carrier protein] => H2O + Trans-Tetradec-2-enoyl-[acyl-carrier protein]  (cytosol)
   Genes: WP_067588345.1

23. Enoyl-[acyl-carrier-protein] reductase (NADH) (n-C14:0) (EAR140x), EC 2.3.1.-
   H+ + Nicotinamide adenine dinucleotide - reduced + Trans-Tetradec-2-enoyl-[acyl-carrier protein] => Myristoyl-ACP (n-C14:0ACP) + Nicotinamide adenine dinucleotide  (cytosol)
   Genes: WP_067579573.1

24. 3-oxoacyl-[acyl-carrier-protein] synthase (n-C16:0) (3OAS160), EC 2.3.1.86
   H+ + Malonyl-[acyl-carrier protein] + Myristoyl-ACP (n-C14:0ACP) => 3-Oxohexadecanoyl-[acyl-carrier protein] + Acyl carrier protein + CO2  (cytosol)
   Genes: WP_067583731.1 or WP_067588336.1 or WP_067588551.1 or WP_067591342.1 or WP_093575093.1

25. 3-oxoacyl-[acyl-carrier-protein] reductase (n-C16:0) (3OAR160), EC 2.3.1.86
   3-Oxohexadecanoyl-[acyl-carrier protein] + H+ + Nicotinamide adenine dinucleotide phosphate - reduced <=> R-3-hydroxypalmitoyl-[acyl-carrier protein] + Nicotinamide adenine dinucleotide phosphate  (cytosol)
   Genes: WP_067581619.1 or WP_067586196.1 or WP_067588347.1 or WP_067591348.1 or WP_093572183.1 or WP_093574475.1

26. 3-hydroxyacyl-[acyl-carrier-protein] dehydratase (n-C16:0) (3HAD160), EC 4.2.1.59
   R-3-hydroxypalmitoyl-[acyl-carrier protein] => H2O + Trans-Hexadec-2-enoyl-[acyl-carrier protein]  (cytosol)
   Genes: WP_067588345.1

27. Enoyl-[acyl-carrier-protein] reductase (NADH) (n-C16:0) (EAR160x), EC 1.3.1.9
   H+ + Nicotinamide adenine dinucleotide - reduced + Trans-Hexadec-2-enoyl-[acyl-carrier protein] => Nicotinamide adenine dinucleotide + Palmitoyl-ACP (n-C16:0ACP)  (cytosol)
   Genes: WP_067579573.1

28. 3-oxoacyl-[acyl-carrier-protein] synthase (n-C18:0) (3OAS180), EC 2.3.1.41
   H+ + Malonyl-[acyl-carrier protein] + Palmitoyl-ACP (n-C16:0ACP) => 3-Oxooctadecanoyl-[acyl-carrier protein] + Acyl carrier protein + CO2  (cytosol)
   Genes: WP_067583731.1 or WP_067588336.1 or WP_067588551.1 or WP_067591342.1 or WP_093575093.1

29. 3-oxoacyl-[acyl-carrier-protein] reductase (n-C18:0) (3OAR180), EC 1.1.1.100
   3-Oxooctadecanoyl-[acyl-carrier protein] + H+ + Nicotinamide adenine dinucleotide phosphate - reduced <=> (R)-3-Hydroxyoctadecanoyl-[acyl-carrier protein] + Nicotinamide adenine dinucleotide phosphate  (cytosol)
   Genes: WP_067581619.1 or WP_067586196.1 or WP_067588347.1 or WP_067591348.1 or WP_093572183.1 or WP_093574475.1

30. 3-hydroxyacyl-[acyl-carrier-protein] dehydratase (n-C18:0) (3HAD180), EC 4.2.1.61
   (R)-3-Hydroxyoctadecanoyl-[acyl-carrier protein] => H2O + Trans-octadec-2-enoyl-[acyl-carrier protein]  (cytosol)
   Genes: WP_067588345.1

31. Enoyl-[acyl-carrier-protein] reductase (NADH) (n-C18:0) (EAR180x), EC 1.3.1.9
   H+ + Nicotinamide adenine dinucleotide - reduced + Trans-octadec-2-enoyl-[acyl-carrier protein] => Nicotinamide adenine dinucleotide + Octadecanoyl-ACP (n-C18:0ACP)  (cytosol)
   Genes: WP_067579573.1

32. Acyl-[acyl-carrier-protein] synthetase (n-C14:0) (AACPS1), EC 6.2.1.20
   Acyl carrier protein + ATP + Tetradecanoate (n-C14:0) => AMP + Myristoyl-ACP (n-C14:0ACP) + Diphosphate  (cytosol)
   Genes: WP_067595188.1 or WP_093572182.1 or (WP_067588342.1 and WP_093572182.1)

33. Acyl-[acyl-carrier-protein] synthetase  (n-C14:1) (AACPS2), EC 6.2.1.20
   Acyl carrier protein + ATP + Tetradecenoate (n-C14:1) => AMP + Diphosphate + Cis-tetradec-7-enoyl-[acyl-carrier protein] (n-C14:1)  (cytosol)
   Genes: WP_067595188.1 or WP_093572182.1 or (WP_067588342.1 and WP_093572182.1)

34. 3-oxoacyl-[acyl-carrier-protein] synthase (n-C16:1) (3OAS161), EC 2.3.1.41
   H+ + Malonyl-[acyl-carrier protein] + Cis-tetradec-7-enoyl-[acyl-carrier protein] (n-C14:1) => 3-oxo-cis-palm-9-eoyl-[acyl-carrier protein] + Acyl carrier protein + CO2  (cytosol)
   Genes: WP_067583731.1 or WP_067588336.1 or WP_067588551.1 or WP_067591342.1 or WP_093575093.1

35. 3-oxoacyl-[acyl-carrier-protein] reductase (n-C16:1) (3OAR161), EC 1.1.1.100
   3-oxo-cis-palm-9-eoyl-[acyl-carrier protein] + H+ + Nicotinamide adenine dinucleotide phosphate - reduced => (R)-3-hydroxy-cis-palm-9-eoyl-[acyl-carrier protein] + Nicotinamide adenine dinucleotide phosphate  (cytosol)
   Genes: WP_067581619.1 or WP_067586196.1 or WP_067588347.1 or WP_067591348.1 or WP_093572183.1 or WP_093574475.1

36. 3-hydroxyacyl-[acyl-carrier-protein] dehydratase (n-C16:1) (3HAD161), EC 4.2.1.61
   (R)-3-hydroxy-cis-palm-9-eoyl-[acyl-carrier protein] => H2O + Trans-3-cis-9-palmitoleoyl-[acyl-carrier protein]  (cytosol)
   Genes: WP_067588345.1

37. Enoyl-[acyl-carrier-protein] reductase (NADH) (n-C16:1) (EAR161x), EC 1.3.1.9
   H+ + Nicotinamide adenine dinucleotide - reduced + Trans-3-cis-9-palmitoleoyl-[acyl-carrier protein] => Cis-hexadec-9-enoyl-[acyl-carrier protein] (n-C16:1) + Nicotinamide adenine dinucleotide  (cytosol)
   Genes: WP_067579573.1

38. 3-oxoacyl-[acyl-carrier-protein] synthase (n-C18:1) (3OAS181), EC 2.3.1.179
   H+ + Cis-hexadec-9-enoyl-[acyl-carrier protein] (n-C16:1) + Malonyl-[acyl-carrier protein] => 3-oxo-cis-vacc-11-enoyl-[acyl-carrier protein] + Acyl carrier protein + CO2  (cytosol)
   Genes: WP_067583731.1 or WP_067588336.1 or WP_067588551.1 or WP_067591342.1 or WP_093575093.1

39. 3-oxoacyl-[acyl-carrier-protein] reductase (n-C18:1) (3OAR181), EC 1.1.1.100
   3-oxo-cis-vacc-11-enoyl-[acyl-carrier protein] + H+ + Nicotinamide adenine dinucleotide phosphate - reduced => (R)-3-hydroxy-cis-vacc-11-enoyl-[acyl-carrier protein] + Nicotinamide adenine dinucleotide phosphate  (cytosol)
   Genes: WP_067581619.1 or WP_067586196.1 or WP_067588347.1 or WP_067591348.1 or WP_093572183.1 or WP_093574475.1

40. 3-hydroxyacyl-[acyl-carrier-protein] dehydratase (n-C18:1) (3HAD181), EC 4.2.1.61
   (R)-3-hydroxy-cis-vacc-11-enoyl-[acyl-carrier protein] => H2O + Trans-3-cis-11-vacceoyl-[acyl-carrier protein]  (cytosol)
   Genes: WP_067588345.1

41. Enoyl-[acyl-carrier-protein] reductase (NADH) (n-C18:1) (EAR181x), EC 1.3.1.9
   H+ + Nicotinamide adenine dinucleotide - reduced + Trans-3-cis-11-vacceoyl-[acyl-carrier protein] => Nicotinamide adenine dinucleotide + Cis-octadec-11-enoyl-[acyl-carrier protein] (n-C18:1)  (cytosol)
   Genes: WP_067579573.1

42. Acyl-[acyl-carrier-protein] synthetase  (n-C16:0) (AACPS3), EC 6.2.1.20
   Acyl carrier protein + ATP + Hexadecanoate (n-C16:0) => AMP + Palmitoyl-ACP (n-C16:0ACP) + Diphosphate  (cytosol)
   Genes: WP_067595188.1 or WP_093572182.1 or (WP_067588342.1 and WP_093572182.1)

43. Acyl-[acyl-carrier-protein] synthetase  (n-C16:1) (AACPS4)
   Acyl carrier protein + ATP + Hexadecenoate (n-C16:1) => AMP + Cis-hexadec-9-enoyl-[acyl-carrier protein] (n-C16:1) + Diphosphate  (cytosol)
   Genes: WP_067595188.1 or WP_093572182.1 or (WP_067588342.1 and WP_093572182.1)

44. Acyl-[acyl-carrier-protein] synthetase  (n-C18:1) (AACPS5)
   Acyl carrier protein + ATP + Octadecenoate (n-C18:1) => AMP + Cis-octadec-11-enoyl-[acyl-carrier protein] (n-C18:1) + Diphosphate  (cytosol)
   Genes: WP_067595188.1 or WP_093572182.1 or (WP_067588342.1 and WP_093572182.1)

45. Acyl-[acyl-carrier-protein] synthetase  (n-C18:0) (AACPS6), EC 6.2.1.20
   Acyl carrier protein + ATP + Octadecanoate (n-C18:0) => AMP + Octadecanoyl-ACP (n-C18:0ACP) + Diphosphate  (cytosol)
   Genes: WP_067595188.1 or WP_093572182.1 or (WP_067588342.1 and WP_093572182.1)

46. Acyl-[acyl-carrier-protein] synthetase  (n-C12:0) (AACPS7), EC 6.2.1.
   Acyl carrier protein + ATP + Dodecanoate (n-C12:0) => AMP + Dodecanoyl-ACP (n-C12:0ACP) + Diphosphate  (cytosol)
   Genes: WP_067595188.1 or WP_093572182.1 or (WP_067588342.1 and WP_093572182.1)

47. Acyl-[acyl-carrier-protein] synthetase  (n-C10:0) (AACPS8), EC 6.2.1.20
   Acyl carrier protein + ATP + Decanoate (n-C10:0) => AMP + Decanoyl-ACP (n-C10:0ACP) + Diphosphate  (cytosol)
   Genes: WP_067595188.1 or WP_093572182.1 or (WP_067588342.1 and WP_093572182.1)

48. Acyl-[acyl-carrier-protein] synthetase  (n-C8:0) (AACPS9), EC 6.2.1.
   Acyl carrier protein + ATP + Octanoate (n-C8:0) => AMP + Octanoyl-ACP (n-C8:0ACP) + Diphosphate  (cytosol)
   Genes: WP_067595188.1 or WP_093572182.1 or (WP_067588342.1 and WP_093572182.1)

49. Trans-2-decenoyl-ACP isomerase (T2DECAI)
   Trans-Dec-2-enoyl-[acyl-carrier protein] <=> Cis-dec-3-enoyl-[acyl-carrier protein] (n-C10:1)  (cytosol)

50. 3-oxoacyl-[acyl-carrier-protein] synthase (n-C12:1) (3OAS121), EC 2.3.1.41
   Cis-dec-3-enoyl-[acyl-carrier protein] (n-C10:1) + H+ + Malonyl-[acyl-carrier protein] => 3-oxo-cis-dodec-5-enoyl-[acyl-carrier protein] + Acyl carrier protein + CO2  (cytosol)
   Genes: WP_067583731.1 or WP_067588336.1 or WP_067588551.1 or WP_067591342.1 or WP_093575093.1

51. 3-oxoacyl-[acyl-carrier-protein] reductase (n-C12:1) (3OAR121), EC 1.1.1.100
   3-oxo-cis-dodec-5-enoyl-[acyl-carrier protein] + H+ + Nicotinamide adenine dinucleotide phosphate - reduced => (R)-3-hydroxy-cis-dodec-5-enoyl-[acyl-carrier protein] + Nicotinamide adenine dinucleotide phosphate  (cytosol)
   Genes: WP_067581619.1 or WP_067586196.1 or WP_067588347.1 or WP_067591348.1 or WP_093572183.1 or WP_093574475.1

52. 3-hydroxyacyl-[acyl-carrier-protein] dehydratase (n-C12:1) (3HAD121), EC 4.2.1.61
   (R)-3-hydroxy-cis-dodec-5-enoyl-[acyl-carrier protein] => H2O + Trans-3-cis-5-dodecenoyl-[acyl-carrier protein]  (cytosol)
   Genes: WP_067588345.1

53. Enoyl-[acyl-carrier-protein] reductase (NADH) (n-C12:1) (EAR121x), EC 1.3.1.9
   H+ + Nicotinamide adenine dinucleotide - reduced + Trans-3-cis-5-dodecenoyl-[acyl-carrier protein] => Cis-dodec-5-enoyl-[acyl-carrier protein] (n-C12:1) + Nicotinamide adenine dinucleotide  (cytosol)
   Genes: WP_067579573.1

54. 3-oxoacyl-[acyl-carrier-protein] synthase (n-C14:1) (3OAS141), EC 2.3.1.41
   Cis-dodec-5-enoyl-[acyl-carrier protein] (n-C12:1) + H+ + Malonyl-[acyl-carrier protein] => 3-oxo-cis-myristol-7-eoyl-[acyl-carrier protein] + Acyl carrier protein + CO2  (cytosol)
   Genes: WP_067583731.1 or WP_067588336.1 or WP_067588551.1 or WP_067591342.1 or WP_093575093.1

55. 3-oxoacyl-[acyl-carrier-protein] reductase (n-C14:1) (3OAR141), EC 1.1.1.100
   3-oxo-cis-myristol-7-eoyl-[acyl-carrier protein] + H+ + Nicotinamide adenine dinucleotide phosphate - reduced => (R)-3-hydroxy-cis-myristol-7-eoyl-[acyl-carrier protein] + Nicotinamide adenine dinucleotide phosphate  (cytosol)
   Genes: WP_067581619.1 or WP_067586196.1 or WP_067588347.1 or WP_067591348.1 or WP_093572183.1 or WP_093574475.1

56. 3-hydroxyacyl-[acyl-carrier-protein] dehydratase (n-C14:1) (3HAD141), EC 4.2.1.61
   (R)-3-hydroxy-cis-myristol-7-eoyl-[acyl-carrier protein] => H2O + Trans-3-cis-7-myristoleoyl-[acyl-carrier protein]  (cytosol)
   Genes: WP_067588345.1

57. Enoyl-[acyl-carrier-protein] reductase (NADH) (n-C14:1) (EAR141x), EC 1.3.1.9
   H+ + Nicotinamide adenine dinucleotide - reduced + Trans-3-cis-7-myristoleoyl-[acyl-carrier protein] => Nicotinamide adenine dinucleotide + Cis-tetradec-7-enoyl-[acyl-carrier protein] (n-C14:1)  (cytosol)
   Genes: WP_067579573.1

58. D-alanine-D-alanine ligase (reversible) (ALAALAr), EC 6.3.2.4
   2 D-Alanine + ATP <=> ADP + D-Alanyl-D-alanine + H+ + Phosphate  (cytosol)
   Genes: WP_067578302.1 or WP_067583103.1 or WP_093574104.1 or WP_093575141.1

59. UDP-N-acetylmuramoyl-L-alanyl-D-glutamyl-meso-2,6-diaminopimeloyl-D-alanyl-D-alanine synthetase (UGMDDS), EC 6.3.2.10
   D-Alanyl-D-alanine + ATP + UDP-N-acetylmuramoyl-L-alanyl-D-gamma-glutamyl-meso-2,6-diaminopimelate => ADP + H+ + Phosphate + UDP-N-acetylmuramoyl-L-alanyl-D-glutamyl-meso-2,6-diaminopimeloyl-D-alanyl-D-alanine  (cytosol)
   Genes: WP_093573690.1

60. Phospho-N-acetylmuramoyl-pentapeptide-transferase (meso-2,6-diaminopimelate) (PAPPT3), EC 2.7.8.13
   Undecaprenyl phosphate + UDP-N-acetylmuramoyl-L-alanyl-D-glutamyl-meso-2,6-diaminopimeloyl-D-alanyl-D-alanine => Undecaprenyl-diphospho-N-acetylmuramoyl-L-alanyl-D-glutamyl-meso-2,6-diaminopimeloyl-D-alanyl-D-alanine + UMP  (cytosol)
   Genes: WP_067581314.1

61. UDP-N-acetylglucosamine-N-acetylmuramyl-(pentapeptide)pyrophosphoryl-undecaprenol N-acetylglucosamine transferase (UAGPT3), EC 2.4.1.227
   UDP-N-acetyl-D-glucosamine + Undecaprenyl-diphospho-N-acetylmuramoyl-L-alanyl-D-glutamyl-meso-2,6-diaminopimeloyl-D-alanyl-D-alanine => H+ + Undecaprenyl-diphospho-N-acetylmuramoyl-(N-acetylglucosamine)-L-ala-D-glu-meso-2,6-diaminopimeloyl-D-ala-D-ala + UDP  (cytosol)
   Genes: WP_067581318.1

62. Ethanolamine ammonia-lyase (ETHAAL), EC 4.3.1.7
   Ethanolamine => Acetaldehyde + Ammonium  (cytosol)

63. Fatty-acid-CoA ligase (decanoate transport via vectoral Co-A coupling) (FACOAL100t2pp)
   ATP [cytosol] + Coenzyme A [cytosol] + Decanoate (n-C10:0) [periplasm] + H+ [periplasm] => AMP [cytosol] + Decanoyl-CoA (n-C10:0CoA) [cytosol] + H+ [cytosol] + Diphosphate [cytosol]
   Genes: WP_067594735.1 or WP_093571939.1 or WP_093573239.1 or WP_093574724.1 or WP_093575850.1 or WP_093576045.1 or WP_093576182.1 or WP_093576789.1 or WP_093577093.1

64. Fatty-acid-CoA thioesterase (decanoate) (FACOAE100), EC 3.1.2.2
   Decanoyl-CoA (n-C10:0CoA) + H2O => Coenzyme A + Decanoate (n-C10:0) + H+  (cytosol)
   Genes: WP_067595123.1

65. Fatty-acid-CoA ligase (dodecanoate transport via vectoral Co-A coupling) (FACOAL120t2pp)
   ATP [cytosol] + Coenzyme A [cytosol] + Dodecanoate (n-C12:0) [periplasm] + H+ [periplasm] => AMP [cytosol] + Dodecanoyl-CoA (n-C12:0CoA) [cytosol] + H+ [cytosol] + Diphosphate [cytosol]
   Genes: WP_067594735.1 or WP_093571939.1 or WP_093573239.1 or WP_093574724.1 or WP_093575850.1 or WP_093576045.1 or WP_093576182.1 or WP_093576789.1 or WP_093577093.1

66. Fatty-acid-CoA thioesterase (dodecanoate) (FACOAE120), EC 3.1.2.2
   Dodecanoyl-CoA (n-C12:0CoA) + H2O => Coenzyme A + Dodecanoate (n-C12:0) + H+  (cytosol)
   Genes: WP_067595123.1

67. Fatty-acid-CoA ligase (tetradecanoate transport via vectoral Co-A coupling) (FACOAL140t2pp)
   ATP [cytosol] + Coenzyme A [cytosol] + H+ [periplasm] + Tetradecanoate (n-C14:0) [periplasm] => AMP [cytosol] + H+ [cytosol] + Diphosphate [cytosol] + Tetradecanoyl-CoA (n-C14:0CoA) [cytosol]
   Genes: WP_067594735.1 or WP_093571939.1 or WP_093573239.1 or WP_093574724.1 or WP_093575850.1 or WP_093576045.1 or WP_093576182.1 or WP_093576789.1 or WP_093577093.1

68. Fatty-acid-CoA thioesterase (tetradecanoate) (FACOAE140), EC 3.1.2.2
   H2O + Tetradecanoyl-CoA (n-C14:0CoA) => Coenzyme A + H+ + Tetradecanoate (n-C14:0)  (cytosol)
   Genes: WP_067595123.1

69. Fatty-acid-CoA ligase (tetradecenoate transport via vectoral Co-A coupling) (FACOAL141t2pp)
   ATP [cytosol] + Coenzyme A [cytosol] + H+ [periplasm] + Tetradecenoate (n-C14:1) [periplasm] => AMP [cytosol] + H+ [cytosol] + Diphosphate [cytosol] + Tetradecenoyl-CoA (n-C14:1CoA) [cytosol]
   Genes: WP_067594735.1 or WP_093571939.1 or WP_093574724.1 or WP_093575850.1 or WP_093576045.1 or WP_093576182.1 or WP_093576789.1

70. Fatty-acid-CoA thioesterase (tetradecenoate) (FACOAE141)
   H2O + Tetradecenoyl-CoA (n-C14:1CoA) => Coenzyme A + H+ + Tetradecenoate (n-C14:1)  (cytosol)
   Genes: WP_067595123.1

71. Fatty-acid-CoA ligase (hexadecanoate transport via vectoral Co-A coupling) (FACOAL160t2pp)
   ATP [cytosol] + Coenzyme A [cytosol] + H+ [periplasm] + Hexadecanoate (n-C16:0) [periplasm] => AMP [cytosol] + H+ [cytosol] + Palmitoyl-CoA (n-C16:0CoA) [cytosol] + Diphosphate [cytosol]
   Genes: WP_067594735.1 or WP_093571939.1 or WP_093573239.1 or WP_093574724.1 or WP_093575850.1 or WP_093576045.1 or WP_093576182.1 or WP_093576789.1 or WP_093577093.1

72. Fatty-acid-CoA thioesterase (hexadecanoate) (FACOAE160), EC 3.1.2.22
   H2O + Palmitoyl-CoA (n-C16:0CoA) => Coenzyme A + H+ + Hexadecanoate (n-C16:0)  (cytosol)
   Genes: WP_067595123.1

73. Fatty-acid-CoA ligase (hexadecenoate transport via vectoral Co-A coupling) (FACOAL161t2pp)
   ATP [cytosol] + Coenzyme A [cytosol] + H+ [periplasm] + Hexadecenoate (n-C16:1) [periplasm] => AMP [cytosol] + H+ [cytosol] + Hexadecenoyl-CoA (n-C16:1CoA) [cytosol] + Diphosphate [cytosol]
   Genes: WP_067594735.1 or WP_093571939.1 or WP_093574724.1 or WP_093575850.1 or WP_093576045.1 or WP_093576182.1 or WP_093576789.1

74. Fatty-acid-CoA thioesterase (hexadecenoate) (FACOAE161)
   H2O + Hexadecenoyl-CoA (n-C16:1CoA) => Coenzyme A + H+ + Hexadecenoate (n-C16:1)  (cytosol)
   Genes: WP_067595123.1

75. Fatty-acid-CoA ligase (octadecanoate transport via vectoral Co-A coupling) (FACOAL180t2pp)
   ATP [cytosol] + Coenzyme A [cytosol] + H+ [periplasm] + Octadecanoate (n-C18:0) [periplasm] => AMP [cytosol] + H+ [cytosol] + Diphosphate [cytosol] + Stearoyl-CoA (n-C18:0CoA) [cytosol]
   Genes: WP_067594735.1 or WP_093571939.1 or WP_093574724.1 or WP_093575850.1 or WP_093576045.1 or WP_093576182.1 or WP_093576789.1

76. Fatty-acid-CoA thioesterase (octadecanoate) (FACOAE180), EC 3.1.2.2
   H2O + Stearoyl-CoA (n-C18:0CoA) => Coenzyme A + H+ + Octadecanoate (n-C18:0)  (cytosol)
   Genes: WP_067595123.1

77. Fatty-acid-CoA ligase (octadecenoate transport via vectoral Co-A coupling) (FACOAL181t2pp)
   ATP [cytosol] + Coenzyme A [cytosol] + H+ [periplasm] + Octadecenoate (n-C18:1) [periplasm] => AMP [cytosol] + H+ [cytosol] + Octadecenoyl-CoA (n-C18:1CoA) [cytosol] + Diphosphate [cytosol]
   Genes: WP_067594735.1 or WP_093571939.1 or WP_093574724.1 or WP_093575850.1 or WP_093576045.1 or WP_093576182.1 or WP_093576789.1

78. Fatty-acid-CoA thioesterase (octadecenoate) (FACOAE181)
   H2O + Octadecenoyl-CoA (n-C18:1CoA) => Coenzyme A + H+ + Octadecenoate (n-C18:1)  (cytosol)
   Genes: WP_067595123.1

79. Fatty-acid-CoA ligase (hexanoate transport via vectoral Co-A coupling) (FACOAL60t2pp)
   ATP [cytosol] + Coenzyme A [cytosol] + H+ [periplasm] + Hexanoate (n-C6:0) [periplasm] => AMP [cytosol] + H+ [cytosol] + Hexanoyl-CoA (n-C6:0CoA) [cytosol] + Diphosphate [cytosol]
   Genes: WP_067594735.1 or WP_093571939.1 or WP_093573239.1 or WP_093574724.1 or WP_093575850.1 or WP_093576045.1 or WP_093576182.1 or WP_093576789.1 or WP_093577093.1

80. Fatty-acid-CoA thioesterase (hexanoate) (FACOAE60)
   H2O + Hexanoyl-CoA (n-C6:0CoA) => Coenzyme A + H+ + Hexanoate (n-C6:0)  (cytosol)
   Genes: WP_067595123.1

81. Fatty-acid-CoA ligase (octanoate transport via vectoral Co-A coupling) (FACOAL80t2pp)
   ATP [cytosol] + Coenzyme A [cytosol] + H+ [periplasm] + Octanoate (n-C8:0) [periplasm] => AMP [cytosol] + H+ [cytosol] + Octanoyl-CoA (n-C8:0CoA) [cytosol] + Diphosphate [cytosol]
   Genes: WP_067594735.1 or WP_093571939.1 or WP_093573239.1 or WP_093574724.1 or WP_093575850.1 or WP_093576045.1 or WP_093576182.1 or WP_093576789.1 or WP_093577093.1

82. Fatty-acid-CoA thioesterase (octanoate) (FACOAE80)
   H2O + Octanoyl-CoA (n-C8:0CoA) => Coenzyme A + H+ + Octanoate (n-C8:0)  (cytosol)
   Genes: WP_067595123.1

83. Glucosamine-1-phosphate N-acetyltransferase (G1PACT), EC 2.3.1.157
   Acetyl-CoA + D-Glucosamine 1-phosphate => N-Acetyl-D-glucosamine 1-phosphate + Coenzyme A + H+  (cytosol)
   Genes: WP_067575597.1

84. UDP-N-acetylglucosamine diphosphorylase (UAGDP), EC 2.7.7.23
   N-Acetyl-D-glucosamine 1-phosphate + H+ + UTP => Diphosphate + UDP-N-acetyl-D-glucosamine  (cytosol)
   Genes: WP_067575597.1

85. UDP-N-acetylglucosamine 1-carboxyvinyltransferase (UAGCVT), EC 2.5.1.7
   Phosphoenolpyruvate + UDP-N-acetyl-D-glucosamine => Phosphate + UDP-N-acetyl-3-O-(1-carboxyvinyl)-D-glucosamine  (cytosol)
   Genes: WP_067576354.1

86. UDP-N-acetylenolpyruvoylglucosamine reductase (UAPGR), EC 1.3.1.98
   H+ + Nicotinamide adenine dinucleotide phosphate - reduced + UDP-N-acetyl-3-O-(1-carboxyvinyl)-D-glucosamine => Nicotinamide adenine dinucleotide phosphate + UDP-N-acetylmuramate  (cytosol)
   Genes: WP_093571948.1

87. UDP-N-acetylmuramoyl-L-alanine synthetase (UAMAS), EC 6.3.2.8
   L-Alanine + ATP + UDP-N-acetylmuramate => ADP + H+ + Phosphate + UDP-N-acetylmuramoyl-L-alanine  (cytosol)
   Genes: WP_093573691.1

88. UDP-N-acetylmuramoyl-L-alanyl-D-glutamate synthetase (UAMAGS), EC 6.3.2.9
   ATP + D-Glutamate + UDP-N-acetylmuramoyl-L-alanine => ADP + H+ + Phosphate + UDP-N-acetylmuramoyl-L-alanyl-D-glutamate  (cytosol)
   Genes: WP_067581316.1

89. UDP-N-acetylmuramoyl-L-alanyl-D-glutamyl-meso-2,6-diaminopimelate synthetase (UAAGDS), EC 6.3.2.13
   Meso-2,6-Diaminoheptanedioate + ATP + UDP-N-acetylmuramoyl-L-alanyl-D-glutamate => ADP + H+ + Phosphate + UDP-N-acetylmuramoyl-L-alanyl-D-gamma-glutamyl-meso-2,6-diaminopimelate  (cytosol)
   Genes: WP_067576720.1 or WP_093573865.1

90. Alpha-D-glucose cytidylyltransferase (G1PCTYT), EC 2.7.7.33
   CTP + D-Glucose 1-phosphate + H+ <=> Diphosphate + CDP-glucose  (cytosol)
   Genes: WP_067590278.1

91. CDP glucose 4 6 dehydratase (CDPGLC46DH), EC 4.2.1.45
   CDP-glucose => H2O + CDP-4-dehydro-6-deoxy-D-glucose  (cytosol)

92. CDP 4 dehydro 6 deoxyglucose reductase (CDP4D6DGLCRx)
   H+ + Nicotinamide adenine dinucleotide - reduced + CDP-4-dehydro-6-deoxy-D-glucose => H2O + Nicotinamide adenine dinucleotide + CDP-4-dehydro-3-6-dideoxy-D-glucose  (cytosol)

93. CDP abequose synthase (CDPABEQS)
   H+ + Nicotinamide adenine dinucleotide - reduced + CDP-4-dehydro-3-6-dideoxy-D-glucose => Nicotinamide adenine dinucleotide + CDP-abequose  (cytosol)

94. Abequosyl transferase (UDCPAT)
   CDP-abequose + Undecaprenyl diphosphate galactose-rhamnose-mannose => CDP + H+ + Undecaprenyl diphosphate galactose-rhamnose-mannose-abequose  (cytosol)

95. O-antigen Acetyl-Transferase (OACT)
   Acetyl-CoA + Undecaprenyl diphosphate galactose-rhamnose-mannose-abequose => Coenzyme A + Undecaprenyl diphosphate galactose-rhamnose-mannose-abequose-acetyl  (cytosol)

96. Glucose-1-phosphate thymidylyltransferase (G1PTT), EC 2.7.7.24
   DTTP + D-Glucose 1-phosphate + H+ => DTDPglucose + Diphosphate  (cytosol)
   Genes: WP_067590278.1 or WP_093571884.1

97. DTDPglucose 4,6-dehydratase (TDPGDH), EC 4.2.1.46
   DTDPglucose => DTDP-4-dehydro-6-deoxy-D-glucose + H2O  (cytosol)
   Genes: WP_067575406.1 or WP_067589018.1 or WP_093573399.1 or WP_093575842.1

98. DTDP-4-dehydrorhamnose 3,5-epimerase (TDPDRE), EC 5.1.3.13
   DTDP-4-dehydro-6-deoxy-D-glucose => DTDP-4-dehydro-6-deoxy-L-mannose  (cytosol)
   Genes: WP_067590260.1 or WP_093573255.1

99. DTDP-4-dehydrorhamnose reductase (TDPDRR), EC 1.1.1.133
   DTDP-4-dehydro-6-deoxy-L-mannose + H+ + Nicotinamide adenine dinucleotide phosphate - reduced => DTDP-L-rhamnose + Nicotinamide adenine dinucleotide phosphate  (cytosol)
   Genes: WP_093575841.1

100. Rhamnosyl transferase (UDCPRT)
   DTDP-L-rhamnose + Undecaprenyl diphosphate galactose => DTDP + H+ + Undecaprenyl diphosphate galactose-rhamnose  (cytosol)

101. Mannosyl transferase (UDCPMT)
   GDP-D-mannose + Undecaprenyl diphosphate galactose-rhamnose => GDP + H+ + Undecaprenyl diphosphate galactose-rhamnose-mannose  (cytosol)

102. UTP-glucose-1-phosphate uridylyltransferase (irreversible) (GALUi), EC 2.7.7.9
   D-Glucose 1-phosphate + H+ + UTP => Diphosphate + UDPglucose  (cytosol)
   Genes: WP_067575470.1

103. UDPglucose 6-dehydrogenase (UDPGD), EC 1.1.1.22
   H2O + 2 Nicotinamide adenine dinucleotide + UDPglucose => 3 H+ + 2 Nicotinamide adenine dinucleotide - reduced + UDP-D-glucuronate  (cytosol)
   Genes: WP_067590334.1 or WP_093572230.1 or WP_093572941.1

104. Glutamine-fructose-6-phosphate transaminase (GF6PTA), EC 2.6.1.16
   D-Fructose 6-phosphate + L-Glutamine => D-Glucosamine 6-phosphate + L-Glutamate  (cytosol)
   Genes: WP_067580234.1 or WP_093571853.1 or WP_093572623.1

105. Phosphoglucosamine mutase (PGAMT), EC 5.4.2.10
   D-Glucosamine 1-phosphate <=> D-Glucosamine 6-phosphate  (cytosol)

106. Glutamate racemase (GLUR), EC 5.1.1.3
   D-Glutamate <=> L-Glutamate  (cytosol)
   Genes: WP_037815260.1

107. Mannose-1-phosphate guanylyltransferase (GDP) (MAN1PT2), EC 2.7.7.22
   GDP + H+ + D-Mannose 1-phosphate => GDP-D-mannose + Phosphate  (cytosol)
   Genes: WP_067589940.1 or WP_093575279.1

108. GDP-mannose mannosyl hydrolase (GDPMNH)
   GDP-D-mannose + H2O => GDP + H+ + D-Mannose  (cytosol)

109. Myo-inositol 1-phosphatase (MI1PP), EC 3.1.3.25
   H2O + 1D-myo-Inositol 1-phosphate => Myo-Inositol + Phosphate  (cytosol)
   Genes: WP_013673434.1 or WP_093571922.1 or WP_093574404.1

110. Undecaprenyl-diphosphatase (UDCPDP)
   H2O + Undecaprenyl diphosphate => H+ + Phosphate + Undecaprenyl phosphate  (cytosol)
   Genes: WP_093573339.1 or WP_093575001.1 or WP_093576686.1

111. Undecaprenol-phosphate galactosephosphotransferase (UDCPGT)
   2 H+ + Undecaprenyl phosphate + UDPgalactose => UMP + Undecaprenyl diphosphate galactose  (cytosol)